A KEGG organism pathway
Organism: Psittacula echo (Mauritius parakeet) (Eukaryotes > Animals > Birds > Psittaciformes)
Projected from a reference pathway through KEGG orthologs, so not all of it need apply to this organism.
Only part of this genome's gene assignments is listed here.

Reactions:
- D-Glutamate => 5-Oxo-D-proline. D-Glutamate <=> 5-Oxo-D-proline + H2O (R01583, EC 4.2.1.48). Catalysed by D-glutamate cyclase: DGLUCY (308222068).
- L-Serine <=> D-Serine (R00589, EC 5.1.1.18). Catalysed by serine racemase: SRR (308227334).

This pathway is D-Amino acid metabolism - Psittacula echo (Mauritius parakeet).
KEGG pathway pech00470
Class: Metabolism > Metabolism of other amino acids
